Bacteroides kribbi TLL-48-HuF2

Carbohydrate-active enzymes of this genome, by CAZy family (locus or protein name [GenBank protein]).
Taxonomy ID: 1912894
Lineage: cellular organisms; Bacteria; Pseudomonadati; FCB group; Bacteroidota/Chlorobiota group; Bacteroidota; Bacteroidia; Bacteroidales; Bacteroidaceae; Bacteroides
Glycoside Hydrolases (GH) in 332 proteins; GlycosylTransferases (GT) in 86 proteins; Polysaccharide Lyases (PL) in 35 proteins; Carbohydrate Esterases (CE) in 29 proteins; Carbohydrate-Binding Modules (CBM) in 40 proteins

GH2
  NHG17_15955 [XNK45633.1]
  NHG17_24660 [XNK47262.1]
  NHG17_04025 [XNK48571.1]
  NHG17_04585 [XNK48674.1]
  NHG17_08560 [XNK49430.1]
  NHG17_06560 [XNK49050.1]
  NHG17_26960 [XNK47707.1]
  NHG17_18665 [XNK46136.1]
  NHG17_25280 [XNK47383.1]
  NHG17_03480 [XNK48473.1]
  NHG17_07455 [XNK49218.1]
  NHG17_03960 [XNK48559.1]
  NHG17_11595 [XNK50005.1]
  NHG17_20250 [XNK46439.1]
  NHG17_04905 [XNK48736.1]
  NHG17_11210 [XNK49930.1]
  NHG17_18970 [XNK46194.1]
  NHG17_13335 [XNK45130.1]
  NHG17_15255 [XNK45500.1]
  NHG17_06490 [XNK49037.1]
  NHG17_25335 [XNK47394.1]
  NHG17_11045 [XNK49898.1]
  NHG17_14120 [XNK45279.1]
  NHG17_18670 [XNK46137.1]
  NHG17_06245 [XNK48989.1]
GH2+CBM32
  NHG17_10645 [XNK49820.1]
GH2+CBMnc
  NHG17_00440 [XNK47905.1]
  NHG17_09150 [XNK49540.1]
GH3
  NHG17_25340 [XNK47395.1]
  NHG17_04345 (BglX) [XNK50265.1]
  NHG17_04490 [XNK48658.1]
  NHG17_03475 [XNK48472.1]
  NHG17_22465 (BglX) [XNK50370.1]
  NHG17_04020 [XNK48570.1]
  NHG17_01510 [XNK48106.1]
  NHG17_07900 (BglX) [XNK49303.1]
  NHG17_06280 [XNK48996.1]
  NHG17_04400 [XNK48641.1]
  NHG17_04065 [XNK48579.1]
  NHG17_10910 [XNK49871.1]
  NHG17_07970 (BglX) [XNK49317.1]
  NHG17_04340 [XNK48630.1]
  NHG17_08145 [XNK49349.1]
  NHG17_25350 [XNK47397.1]
  NHG17_03095 (BglX) [XNK48397.1]
  NHG17_06265 [XNK48993.1]
  NHG17_01170 (BglX) [XNK48039.1]
GH5
  NHG17_01215 [XNK48048.1]
  NHG17_03220 [XNK48421.1]
  NHG17_04040 [XNK48574.1]
  NHG17_03955 [XNK48558.1]
  NHG17_03935 [XNK50259.1]
  NHG17_01165 [XNK48038.1]
  NHG17_03965 [XNK48560.1]
GH10
  NHG17_24770 [XNK47284.1]
  NHG17_08200 [XNK49360.1]
GH10+CBM4+CBM4+GH10
  NHG17_24785 [XNK47286.1]
GH13
  NHG17_08605 [XNK49439.1]
  NHG17_20200 [XNK46430.1]
  NHG17_24810 (PulA) [XNK47291.1]
  NHG17_20190 [XNK46428.1]
GH15
  NHG17_01110 [XNK48032.1]
GH16
  NHG17_04540 [XNK48666.1]
  NHG17_01760 [XNK48155.1]
  NHG17_22475 [XNK46844.1]
  NHG17_04380 [XNK48637.1]
GH18
  NHG17_18265 [XNK46059.1]
  NHG17_26705 [XNK47656.1]
  NHG17_08785 [XNK49473.1]
  NHG17_13775 [XNK45214.1]
  NHG17_05815 [XNK48907.1]
  NHG17_18295 [XNK46065.1]
  NHG17_04105 [XNK48586.1]
  NHG17_10340 [XNK49761.1]
GH20
  NHG17_08060 [XNK49333.1]
  NHG17_08520 [XNK49422.1]
  NHG17_01210 [XNK48047.1]
  NHG17_15960 [XNK45634.1]
  NHG17_21750 [XNK46716.1]
  NHG17_24665 [XNK47263.1]
  NHG17_15965 [XNK45635.1]
  NHG17_11880 [XNK50058.1]
  NHG17_26210 [XNK47561.1]
  NHG17_26215 [XNK47562.1]
GH23
  NHG17_14630 [XNK45377.1]
  NHG17_12685 [XNK50211.1]
GH23+CBM50
  NHG17_10415 [XNK49775.1]
GH24
  NHG17_05365 [XNK48825.1]
  NHG17_01925 [XNK48186.1]
  NHG17_14345 [XNK45322.1]
GH25
  NHG17_15160 [XNK45481.1]
GH26
  NHG17_04790 [XNK48714.1]
  NHG17_04795 [XNK48715.1]
GH27
  NHG17_01645 [XNK48133.1]
  NHG17_15860 [XNK45616.1]
GH27+CBM35
  NHG17_01860 [XNK48173.1]
GH28
  NHG17_11025 [XNK49894.1]
  NHG17_14015 [XNK45258.1]
  NHG17_15105 [XNK45470.1]
  NHG17_13965 [XNK45248.1]
  NHG17_10905 [XNK49870.1]
  NHG17_07030 [XNK49140.1]
  NHG17_11065 [XNK49902.1]
  NHG17_11035 [XNK49896.1]
  NHG17_09000 [XNK49511.1]
  NHG17_11355 [XNK49957.1]
  NHG17_11405 [XNK49967.1]
  NHG17_11225 [XNK49933.1]
GH29
  NHG17_04510 [XNK48661.1]
  NHG17_24655 [XNK47261.1]
  NHG17_25675 [XNK47460.1]
  NHG17_25485 [XNK47424.1]
GH30
  NHG17_04075 [XNK50261.1]
  NHG17_08250 [XNK49370.1]
  NHG17_06260 [XNK48992.1]
  NHG17_17615 [XNK45937.1]
  NHG17_08205 [XNK49361.1]
GH31
  NHG17_04030 [XNK48572.1]
  NHG17_10665 [XNK49824.1]
  NHG17_09145 [XNK49539.1]
  NHG17_08155 [XNK49351.1]
  NHG17_15350 [XNK45518.1]
  NHG17_04550 [XNK48668.1]
  NHG17_04420 (fragment) [XNK48645.1]
  NHG17_03685 [XNK48510.1]
GH32
  NHG17_08055 [XNK49332.1]
  NHG17_25240 [XNK47376.1]
  NHG17_25270 [XNK47381.1]
  NHG17_25245 [XNK47377.1]
GH35
  NHG17_06310 [XNK49002.1]
  NHG17_00320 [XNK47881.1]
GH35+CBM32
  NHG17_08425 [XNK49404.1]
  NHG17_15110 [XNK45471.1]
  NHG17_12060 [XNK50093.1]
GH36
  NHG17_03490 [XNK48475.1]
  NHG17_06980 [XNK49130.1]
GH42
  NHG17_01175 [XNK48040.1]
  NHG17_11055 [XNK49900.1]
  NHG17_07905 [XNK49304.1]
GH43
  NHG17_08430 [XNK49405.1]
  NHG17_03690 [XNK48511.1]
  NHG17_07915 [XNK49306.1]
  NHG17_07040 [XNK49142.1]
  NHG17_14955 [XNK45440.1]
  NHG17_04080 [XNK48581.1]
  NHG17_07910 [XNK49305.1]
  NHG17_04595 [XNK48676.1]
  NHG17_14945 [XNK45438.1]
  NHG17_18365 [XNK46079.1]
  NHG17_27005 [XNK47716.1]
  NHG17_01225 [XNK48050.1]
  NHG17_14960 [XNK45441.1]
  NHG17_07465 [XNK49220.1]
  NHG17_08470 [XNK49412.1]
  NHG17_07460 [XNK49219.1]
  NHG17_24765 [XNK47283.1]
  NHG17_04640 [XNK48685.1]
  NHG17_04355 [XNK48632.1]
  NHG17_03765 [XNK48524.1]
  NHG17_06550 [XNK49048.1]
  NHG17_01185 [XNK48042.1]
GH43+CBM6
  NHG17_08165 [XNK49353.1]
  NHG17_08225 [XNK49365.1]
GH43+CBM91
  NHG17_08150 [XNK49350.1]
  NHG17_11395 [XNK49965.1]
  NHG17_08140 [XNK49348.1]
  NHG17_04060 [XNK48578.1]
  NHG17_14170 [XNK45287.1]
  NHG17_08170 [XNK49354.1]
  NHG17_10730 [XNK49836.1]
GH43+GH43+CBMnc
  NHG17_11050 [XNK49899.1]
GH50
  NHG17_00430 [XNK47903.1]
  NHG17_00435 [XNK47904.1]
  NHG17_09130 [XNK49536.1]
  NHG17_26990 [XNK47713.1]
GH51
  NHG17_04605 [XNK48678.1]
  NHG17_15400 [XNK45527.1]
  NHG17_08435 [XNK49406.1]
  NHG17_15440 [XNK45535.1]
GH53
  NHG17_13340 [XNK45131.1]
GH57
  NHG17_11725 [XNK50027.1]
GH65
  NHG17_03720 [XNK48517.1]
GH66
  NHG17_04555 [XNK48669.1]
GH67
  NHG17_24760 [XNK47282.1]
GH73+CBM50
  NHG17_23860 [XNK47108.1]
GH76
  NHG17_09300 [XNK50301.1]
  NHG17_06065 [XNK48954.1]
  NHG17_07490 [XNK49225.1]
  NHG17_26860 [XNK47687.1]
  NHG17_07505 [XNK49228.1]
  NHG17_26855 [XNK47686.1]
  NHG17_09330 [XNK49574.1]
GH78
  NHG17_18375 [XNK46081.1]
  NHG17_07045 [XNK49143.1]
  NHG17_03985 [XNK48564.1]
  NHG17_18560 [XNK46115.1]
  NHG17_06040 [XNK48949.1]
  NHG17_04910 [XNK48737.1]
  NHG17_10655 [XNK49822.1]
  NHG17_04850 [XNK48726.1]
GH78+GH33
  NHG17_18400 [XNK46084.1]
GH88
  NHG17_14175 [XNK45288.1]
  NHG17_05025 [XNK48760.1]
  NHG17_17580 [XNK45931.1]
  NHG17_15260 [XNK45501.1]
  NHG17_09700 [XNK49639.1]
  NHG17_13250 [XNK45115.1]
  NHG17_06610 [XNK49060.1]
GH88+GH154
  NHG17_26995 [XNK47714.1]
GH89
  NHG17_03285 [XNK48434.1]
  NHG17_09885 [XNK49674.1]
  NHG17_15880 [XNK45620.1]
  NHG17_03265 [XNK48430.1]
  NHG17_12065 [XNK50094.1]
GH92
  NHG17_10235 [XNK49741.1]
  NHG17_07520 [XNK49231.1]
  NHG17_01775 [XNK48158.1]
  NHG17_25285 [XNK47384.1]
  NHG17_09285 [XNK49566.1]
  NHG17_06250 [XNK48990.1]
  NHG17_26850 [XNK47685.1]
  NHG17_10640 [XNK49819.1]
  NHG17_04750 [XNK48706.1]
  NHG17_10245 [XNK49743.1]
  NHG17_10715 [XNK49833.1]
  NHG17_10230 [XNK49740.1]
  NHG17_10375 [XNK49768.1]
  NHG17_03090 [XNK50252.1]
  NHG17_18325 [XNK46071.1]
  NHG17_09310 [XNK49570.1]
  NHG17_01250 [XNK48055.1]
  NHG17_04930 [XNK48741.1]
  NHG17_10370 [XNK49767.1]
  NHG17_10390 [XNK50306.1]
  NHG17_10720 [XNK49834.1]
  NHG17_06255 [XNK48991.1]
GH95
  NHG17_13275 [XNK50318.1]
  NHG17_08235 [XNK49367.1]
  NHG17_04500 [XNK48660.1]
  NHG17_18415 [XNK46087.1]
  NHG17_03005 [XNK48383.1]
  NHG17_08970 [XNK50299.1]
  NHG17_25360 [XNK47399.1]
GH97
  NHG17_20755 [XNK46533.1]
  NHG17_03085 [XNK48396.1]
  NHG17_03465 [XNK48470.1]
  NHG17_10250 [XNK49744.1]
  NHG17_08160 [XNK49352.1]
  NHG17_08600 [XNK49438.1]
  NHG17_15900 [XNK45624.1]
  NHG17_08440 [XNK49407.1]
  NHG17_01160 [XNK48037.1]
  NHG17_15885 [XNK45621.1]
  NHG17_14050 [XNK45265.1]
  NHG17_12975 [XNK45063.1]
GH98+CBM35
  NHG17_08210 [XNK49362.1]
GH105
  NHG17_04895 [XNK48734.1]
  NHG17_11135 [XNK49916.1]
  NHG17_15095 [XNK45468.1]
  NHG17_18410 [XNK46086.1]
  NHG17_11165 [XNK49922.1]
  NHG17_11365 [XNK49959.1]
  NHG17_11145 [XNK49918.1]
  NHG17_08480 [XNK49414.1]
  NHG17_10795 [XNK49848.1]
  NHG17_27020 [XNK47719.1]
GH106
  NHG17_06565 [XNK49051.1]
  NHG17_11020 [XNK49893.1]
  NHG17_18955 [XNK46191.1]
GH109
  NHG17_11605 [XNK50309.1]
GH115
  NHG17_08215 [XNK49363.1]
  NHG17_08280 [XNK49376.1]
  NHG17_03820 [XNK48535.1]
GH123
  NHG17_04505 [XNK50266.1]
  NHG17_02690 [XNK48322.1]
GH125
  NHG17_09295 [XNK49568.1]
  NHG17_07525 [XNK50292.1]
  NHG17_06060 [XNK48953.1]
GH127
  NHG17_18550 [XNK46113.1]
  NHG17_03310 [XNK48439.1]
GH130
  NHG17_09290 [XNK49567.1]
  NHG17_03975 [XNK48562.1]
  NHG17_10725 [XNK49835.1]
  NHG17_04785 [XNK48713.1]
  NHG17_05105 [XNK48776.1]
  NHG17_18320 [XNK46070.1]
GH133
  NHG17_11715 [XNK50025.1]
GH137+GH2+CBM57+CBM97
  NHG17_18645 [XNK46132.1]
GH138
  NHG17_18640 [XNK46131.1]
GH139
  NHG17_18965 [XNK46193.1]
GH140
  NHG17_03970 [XNK48561.1]
  NHG17_18405 [XNK46085.1]
GH141
  NHG17_18555 [XNK46114.1]
  NHG17_15345 [XNK45517.1]
GH143+GH142
  NHG17_18370 [XNK46080.1]
GH144
  NHG17_07965 [XNK49316.1]
  NHG17_04350 [XNK48631.1]
GH146
  NHG17_14075 [XNK45270.1]
  NHG17_15405 [XNK45528.1]
GH147
  NHG17_00315 [XNK47880.1]
  NHG17_13360 [XNK45135.1]
GH154
  NHG17_27015 [XNK47718.1]
  NHG17_15100 [XNK45469.1]
  NHG17_27010 [XNK47717.1]
  NHG17_08460 [XNK49410.1]
GH163
  NHG17_06385 [XNK49017.1]
  NHG17_18310 [XNK46068.1]
GH165
  NHG17_18590 [XNK46121.1]
  NHG17_18605 [XNK46124.1]
  NHG17_18595 [XNK46122.1]
GH171
  NHG17_27500 [XNK47812.1]
GH172
  NHG17_03930 [XNK48554.1]
GH182
  NHG17_03715 [XNK48516.1]
  NHG17_16970 [XNK45820.1]
GH195
  NHG17_04730 [XNK48702.1]
GH195+GH43
  NHG17_25355 [XNK47398.1]
GHnc
  NHG17_03405 [XNK48458.1]
  NHG17_04735 [XNK48703.1]
  NHG17_22340 [XNK46825.1]
GT1
  NHG17_14820 [XNK45413.1]
GT2
  NHG17_08515 [XNK49421.1]
  NHG17_12930 [XNK45055.1]
  NHG17_14895 [XNK45428.1]
  NHG17_00040 [XNK50384.1]
  NHG17_06750 [XNK49088.1]
  NHG17_06855 [XNK49107.1]
  NHG17_10070 [XNK50305.1]
  NHG17_17705 [XNK45953.1]
  NHG17_06395 [XNK49019.1]
  NHG17_17885 [XNK45986.1]
  NHG17_06765 [XNK49091.1]
  NHG17_06775 [XNK49093.1]
  NHG17_17890 [XNK45987.1]
  NHG17_17380 [XNK45895.1]
  NHG17_15600 [XNK45567.1]
  NHG17_03815 [XNK48534.1]
  NHG17_06790 [XNK49096.1]
  NHG17_07710 [XNK49267.1]
  NHG17_17355 [XNK45890.1]
  NHG17_17375 [XNK45894.1]
  NHG17_06745 [XNK49087.1]
  NHG17_22795 (fragment) [XNK46906.1]
  NHG17_08310 [XNK49381.1]
  NHG17_17715 [XNK45955.1]
GT2+GTnc
  NHG17_06760 [XNK49090.1]
GT3
  NHG17_22390 [XNK46834.1]
GT4
  NHG17_06725 [XNK49083.1]
  NHG17_15575 [XNK45562.1]
  NHG17_13505 [XNK45164.1]
  NHG17_21205 [XNK46614.1]
  NHG17_03805 [XNK48532.1]
  NHG17_20390 [XNK46464.1]
  NHG17_21210 [XNK46615.1]
  NHG17_13485 [XNK45160.1]
  NHG17_03810 [XNK48533.1]
  NHG17_13460 [XNK45155.1]
  NHG17_11720 [XNK50026.1]
  NHG17_21240 [XNK46619.1]
  NHG17_17395 [XNK45898.1]
  NHG17_22785 [XNK46904.1]
  NHG17_07665 [XNK49258.1]
  NHG17_20370 [XNK46460.1]
  NHG17_17365 [XNK45892.1]
  NHG17_17880 [XNK45985.1]
  NHG17_06705 [XNK49079.1]
  NHG17_13455 [XNK45154.1]
  NHG17_17720 [XNK45956.1]
  NHG17_17405 [XNK45899.1]
  NHG17_20360 [XNK46458.1]
  NHG17_15595 [XNK45566.1]
  NHG17_21230 [XNK46618.1]
  NHG17_14855 (fragment) [XNK45420.1]
GT5
  NHG17_11735 (fragment) [XNK50029.1]
GT8
  NHG17_20395 [XNK46465.1]
GT9
  NHG17_06710 [XNK49080.1]
GT11
  NHG17_13470 [XNK45157.1]
GT14
  NHG17_17350 [XNK45889.1]
GT19
  NHG17_10440 (LpxB) [XNK49780.1]
GT20
  NHG17_01105 [XNK48031.1]
GT26
  NHG17_22760 [XNK46899.1]
  NHG17_15625 [XNK45571.1]
GT28
  NHG17_07190 (MurG) [XNK50286.1]
GT30
  NHG17_02670 [XNK48318.1]
GT32
  NHG17_17390 [XNK45897.1]
GT35
  NHG17_22385 [XNK46833.1]
  NHG17_17040 (GlgP) [XNK45833.1]
  NHG17_00645 (GlgP) [XNK47944.1]
GT51
  NHG17_20320 [XNK46451.1]
  NHG17_01570 [XNK48118.1]
  NHG17_14255 (PbpC) [XNK45304.1]
  NHG17_17270 (MtgA) [XNK45873.1]
GT101
  NHG17_17730 [XNK45958.1]
GT119
  NHG17_07195 [XNK49171.1]
  NHG17_09475 (RodA) [XNK49603.1]
GT129
  NHG17_17385 [XNK45896.1]
GTnc
  NHG17_23530 [XNK47044.1]
  NHG17_03790 [XNK48529.1]
  NHG17_06770 [XNK49092.1]
  NHG17_17740 [XNK45960.1]
  NHG17_21665 [XNK46700.1]
  NHG17_06870 [XNK49110.1]
  NHG17_22800 [XNK46907.1]
  NHG17_07670 [XNK49259.1]
  NHG17_06700 [XNK49078.1]
PL1
  NHG17_10815 [XNK49852.1]
  NHG17_10875 [XNK49864.1]
  NHG17_08960 [XNK49504.1]
  NHG17_10820 [XNK49853.1]
  NHG17_10825 [XNK49854.1]
  NHG17_11300 [XNK49946.1]
  NHG17_18980 [XNK46196.1]
  NHG17_18355 [XNK46077.1]
  NHG17_10860 [XNK49861.1]
PL6
  NHG17_04465 [XNK48653.1]
PL8
  NHG17_06415 [XNK49023.1]
  NHG17_06620 [XNK49062.1]
PL9
  NHG17_11230 [XNK49934.1]
PL10
  NHG17_00495 (PelA) [XNK47916.1]
PL11
  NHG17_11220 [XNK49932.1]
  NHG17_11140 [XNK49917.1]
  NHG17_11120 [XNK49913.1]
PL12
  NHG17_13245 [XNK45114.1]
  NHG17_13270 [XNK45119.1]
PL13
  NHG17_13375 [XNK45138.1]
PL15
  NHG17_13220 [XNK45109.1]
PL17
  NHG17_04460 [XNK48652.1]
PL26
  NHG17_11125 [XNK49914.1]
PL27
  NHG17_14950 [XNK45439.1]
PL29
  NHG17_06645 [XNK49067.1]
PL30+GH29
  NHG17_04495 [XNK48659.1]
PL33
  NHG17_12290 [XNK50137.1]
PL35
  NHG17_05020 [XNK48759.1]
  NHG17_05015 [XNK48758.1]
PL38
  NHG17_15245 [XNK45498.1]
  NHG17_15250 [XNK45499.1]
  NHG17_04440 [XNK48648.1]
  NHG17_07705 [XNK49266.1]
PL40
  NHG17_13935 [XNK45243.1]
PL42
  NHG17_08475 [XNK49413.1]
CE4
  NHG17_10090 [XNK49712.1]
  NHG17_05780 [XNK48900.1]
CE6+CBM48+CEnc
  NHG17_08220 [XNK49364.1]
CE7
  NHG17_04775 [XNK48711.1]
  NHG17_08840 [XNK49482.1]
CE8
  NHG17_10800 [XNK49849.1]
  NHG17_10900 [XNK49869.1]
  NHG17_08965 [XNK49505.1]
  NHG17_10830 [XNK49855.1]
  NHG17_08990 [XNK49509.1]
CE9
  NHG17_20790 (NagA) [XNK46540.1]
  NHG17_20795 (NagA) [XNK46541.1]
  NHG17_08045 (NagA) [XNK49330.1]
CE11
  NHG17_11470 [XNK49980.1]
CE12
  NHG17_11185 [XNK50308.1]
  NHG17_11040 [XNK49897.1]
CE12+CE12
  NHG17_11130 [XNK49915.1]
CE12+CE8
  NHG17_10805 [XNK49850.1]
CE19
  NHG17_18385 [XNK50349.1]
CE20
  NHG17_15850 [XNK45614.1]
  NHG17_03100 [XNK48398.1]
  NHG17_18960 [XNK46192.1]
  NHG17_05000 [XNK48755.1]
  NHG17_03995 [XNK48566.1]
  NHG17_08285 [XNK49377.1]
CE20+GH105
  NHG17_11290 [XNK49944.1]
CEnc
  NHG17_09155 [XNK49541.1]
CBM6
  NHG17_13970 [XNK45249.1]
CBM6+GH43+CBM6+CBM6
  NHG17_25275 [XNK47382.1]
CBM20+CBM20+GH77
  NHG17_00020 [XNK47823.1]
CBM32
  NHG17_06235 [XNK48987.1]
CBM35
  NHG17_01650 [XNK48134.1]
CBM50
  NHG17_19220 [XNK46243.1]
  NHG17_09950 [XNK49687.1]
CBM50+CBM50+CBM50
  NHG17_21365 [XNK46642.1]
CBM51+GH27
  NHG17_04885 [XNK48732.1]
CBM61+GH53
  NHG17_00345 [XNK47886.1]
CBM62
  NHG17_06370 [XNK49014.1]
CBM93+GH33
  NHG17_15950 [XNK45632.1]
CBM98+CBM48+GH13
  NHG17_08575 [XNK49433.1]
CBMnc+CBMnc+CBM96
  NHG17_26970 [XNK47709.1]